Organism: Limnohabitans curvus. Proteins placed by automatic annotation (unreviewed entries).

Sub-pathway: xanthine from guanine
Step 1 of 1: guanine deaminase (EC 3.5.4.3). Genes: B9Z44_14795 (A0A315FT68)
  guanine + H2O + H(+) = xanthine + NH4(+) [RHEA:14665]

Pathway: guanine degradation (purine metabolism) in Limnohabitans curvus.
